Alanine, aspartate and glutamate metabolism - Actinomyces capricornis
KEGG pathway acap00250
Organism: Actinomyces capricornis (Prokaryotes > Bacteria > Actinomycetota > Actinomyces)
Derived from the reference map by orthology, which does not show that the pathway is active here.
Class: Metabolism > Amino acid metabolism

## Reactions
- Succinate semialdehyde => Succinate. Succinate semialdehyde + NAD+ + H2O <=> Succinate + NADH + H+ (R00713, EC 1.2.1.16). Catalysed by succinate-semialdehyde dehydrogenase / glutarate-semialdehyde dehydrogenase: MANAM107_07150.
- Succinate semialdehyde => Succinate. Succinate semialdehyde + NADP+ + H2O <=> Succinate + NADPH + H+ (R00714, EC 1.2.1.16, 1.2.1.79). Catalysed by succinate-semialdehyde dehydrogenase / glutarate-semialdehyde dehydrogenase: MANAM107_07150.
- L-Glutamate <=> Ammonia + 2-Oxoglutarate. L-Glutamate + NADP+ + H2O <=> 2-Oxoglutarate + Ammonia + NADPH + H+ (R00248, EC 1.4.1.4). Catalysed by glutamate dehydrogenase (NADP+): MANAM107_14770.
- L-Glutamate => L-Glutamine. ATP + L-Glutamate + Ammonia <=> ADP + Orthophosphate + L-Glutamine (R00253, EC 6.3.1.2). Catalysed by glutamine synthetase: MANAM107_24530, MANAM107_24590.
- L-Glutamine => Ammonia + L-Glutamate. L-Glutamine + H2O <=> L-Glutamate + Ammonia (R00256, EC 3.5.1.2). Catalysed by phosphoribosylformylglycinamidine synthase subunit PurQ / glutaminase: purQ (MANAM107_14710).
- L-Glutamine => D-Glucosamine 6-phosphate. L-Glutamine + D-Fructose 6-phosphate <=> L-Glutamate + D-Glucosamine 6-phosphate (R00768, EC 2.6.1.16). Catalysed by glutamine---fructose-6-phosphate transaminase (isomerizing): glmS (MANAM107_17050).
- L-Glutamine => 5-Phosphoribosylamine. 5-Phosphoribosylamine + Diphosphate + L-Glutamate <=> L-Glutamine + 5-Phospho-alpha-D-ribose 1-diphosphate + H2O (R01072, EC 2.4.2.14). Catalysed by amidophosphoribosyltransferase: purF (MANAM107_14840).
- (S)-1-Pyrroline-5-carboxylate <=> L-Glutamate. (S)-1-Pyrroline-5-carboxylate + NAD+ + 2 H2O <=> L-Glutamate + NADH + H+ (R00707, EC 1.2.1.88). Catalysed by RHH-type transcriptional regulator, proline utilization regulon repressor / proline dehydrogenase / delta 1-pyrroline-5-carboxylate dehydrogenase: MANAM107_21690.
- (S)-1-Pyrroline-5-carboxylate <=> L-Glutamate. (S)-1-Pyrroline-5-carboxylate + NADP+ + 2 H2O <=> L-Glutamate + NADPH + H+ (R00708, EC 1.2.1.88). Catalysed by RHH-type transcriptional regulator, proline utilization regulon repressor / proline dehydrogenase / delta 1-pyrroline-5-carboxylate dehydrogenase: MANAM107_21690.
- Pyruvate => L-Alanine. L-Alanine + NAD+ + H2O <=> Pyruvate + Ammonia + NADH + H+ (R00396, EC 1.4.1.1). Catalysed by alanine dehydrogenase: ald (MANAM107_05720).
- L-Aspartate <=> Oxaloacetate. L-Aspartate + 2-Oxoglutarate <=> Oxaloacetate + L-Glutamate (R00355, EC 2.6.1.1). Catalysed by aspartate aminotransferase: MANAM107_16350.
- L-Asparagine => L-Aspartate. L-Asparagine + H2O <=> L-Aspartate + Ammonia (R00485, EC 3.5.1.1). Catalysed by L-asparaginase: ansA (MANAM107_13690).
- L-Aspartate => Fumarate. L-Aspartate <=> Fumarate + Ammonia (R00490, EC 4.3.1.1). Catalysed by aspartate ammonia-lyase: aspA (MANAM107_25910).
- L-Aspartate <=> L-Asparagine. ATP + L-Aspartate + L-Glutamine + H2O <=> AMP + Diphosphate + L-Asparagine + L-Glutamate (R00578, EC 6.3.5.4). Catalysed by asparagine synthase (glutamine-hydrolysing): MANAM107_05360.
- L-Aspartate => N6-(1,2-Dicarboxyethyl)-AMP. GTP + IMP + L-Aspartate <=> GDP + Orthophosphate + N6-(1,2-Dicarboxyethyl)-AMP (R01135, EC 6.3.4.4). Catalysed by adenylosuccinate synthase: purA (MANAM107_14570).
- N6-(1,2-Dicarboxyethyl)-AMP => Fumarate. N6-(1,2-Dicarboxyethyl)-AMP <=> Fumarate + AMP (R01083, EC 4.3.2.2). Catalysed by adenylosuccinate lyase: MANAM107_10420.
- L-Aspartate => N-Carbamoyl-L-aspartate. Carbamoyl phosphate + L-Aspartate <=> Orthophosphate + N-Carbamoyl-L-aspartate (R01397, EC 2.1.3.2). Catalysed by aspartate carbamoyltransferase catalytic subunit: pyrB (MANAM107_23940).
- L-Aspartate => N-(L-Arginino)succinate. ATP + L-Citrulline + L-Aspartate <=> AMP + Diphosphate + N-(L-Arginino)succinate (R01954, EC 6.3.4.5). Catalysed by argininosuccinate synthase: argG (MANAM107_00430).
- N-(L-Arginino)succinate => Fumarate. N-(L-Arginino)succinate <=> Fumarate + L-Arginine (R01086, EC 4.3.2.1). Catalysed by argininosuccinate lyase: argH (MANAM107_00410).

## Compounds on the reference map, across all species
Ammonia; Pyruvate; L-Glutamate; 2-Oxoglutarate; Oxaloacetate; L-Alanine; Succinate; L-Aspartate; L-Glutamine; Fumarate; L-Asparagine; Citrate; Carbamoyl phosphate; Succinate semialdehyde; 4-Aminobutanoate; D-Glucosamine 6-phosphate; D-Aspartate; N-Carbamoyl-L-aspartate; 2-Oxoglutaramate; N-Acetyl-L-aspartate; 2-Oxosuccinamate; 5-Phosphoribosylamine; N-(L-Arginino)succinate; N6-(1,2-Dicarboxyethyl)-AMP; (S)-1-Pyrroline-5-carboxylate; N-Acetylaspartylglutamate; beta-Citryl-L-glutamate; N-Acetylaspartylglutamylglutamate

## Related pathways
- Glycolysis / Gluconeogenesis; Citrate cycle (TCA cycle); Arginine biosynthesis; Purine metabolism; Pyrimidine metabolism; Glycine, serine and threonine metabolism; Monobactam biosynthesis; Lysine biosynthesis; Arginine and proline metabolism; Histidine metabolism; beta-Alanine metabolism; Cyanoamino acid metabolism; D-Amino acid metabolism; Glutathione metabolism; Amino sugar and nucleotide sugar metabolism; Pyruvate metabolism; Glyoxylate and dicarboxylate metabolism; Butanoate metabolism; C5-Branched dibasic acid metabolism; Nicotinate and nicotinamide metabolism; Pantothenate and CoA biosynthesis; Porphyrin metabolism; Nitrogen metabolism
